Cell wall organisation > hemicellulose > xylan > biosynthesis > glucuronosyltransferase activities > glucuronosyltransferase (GUX)
Pisum sativum, MapMan bin assignment (PLAZA 5.0)

Identifier: 21.2.2.1.2.1
Parent bin: Cell wall organisation > hemicellulose > xylan > biosynthesis > glucuronosyltransferase activities

Genes assigned to this bin (6):
Psat3g010760 Psat3g010800 Psat3g010880 Psat5g056920 Psat6g013280 Psat6g039920
